guanosine nucleotides degradation I

Organism: Catharanthus roseus
Source: CroseusCyc enzyme list, placed on PMN pathways by enzyme name (computationally predicted pathway/genome database)

Steps:
1. GMP + H2O => guanosine + phosphate (EC 3.1.3.5; RXN-7609)
   no enzyme is linked to this step in the database
2. H+ + H2O + guanosine => ammonium + xanthosine (EC 3.5.4.15; GUANOSINE-DEAMINASE-RXN)
   no enzyme is linked to this step in the database
3. xanthosine + H2O => D-ribofuranose + xanthine (EC 3.2.2.1; RXN0-363)
   no enzyme is linked to this step in the database
4. xanthine + NAD+ + H2O <=> urate + NADH + H+ (EC 1.17.1.4; RXN0-901)
   enzyme: xanthine:NAD+ oxidoreductase, encoded by CRO_135920

Genes (1): CRO_135920

Identifier: PWY-6607
Pathway class: Guanosine Nucleotide Degradation
Part of: superpathway of guanosine nucleotides degradation (plants)
Evidence in the reference record: computational

Summary (from the reference record of this pathway):
General Background The distinction between nucleoside degradation and salvage is not always straight forward. A general rule is that degradation pathways start with the nucleotide forms and convert them to simpler forms, eventually leading to complete mineralization, while salvage pathways start with either the nucleoside or the free base form, and convert those to the nucleotide forms. Nucleotide recycling is achieved by a combination of both types - a nucleotide is partially degraded via a degradation pathway, but the products are shuttled into a salvage pathway rather then towrds complete mineralization. About This Pathway In most plants, purine nucleotides are completely degraded to CO2 and ammonia via the ureides S-allantoin and allantoate. This degradation proceeds via the intermediates xanthine and urate. The initial step of GMP degradation in this pathway is the conversion of GMP to guanosine, which is degraded to xanthine via xanthosine. A different route from guanosine to xanthine is described in pathway guanosine nucleotides degradation II. Studies in tea leaves and cultured Catharanthus roseus cells showed that guanosine deaminase activity was much higher than that of guanine deaminase, indicating that degradation of GMP via the pathway depicted here is likely to be the major route in this plant. However, the guanosine deaminase enzymatic activity has not been reported from other sources. Regardless of the exact steps leading to its formation, xanthine is converted to urate by xanthine dehydrogenase [PMID 14726515], and the latter is converted to S-allantoin as described in urate degradation to allantoin.
